# Taurine and hypotaurine metabolism - Pseudoalteromonas piratica
KEGG pathway pseo00430
Organism: Pseudoalteromonas piratica (Prokaryotes > Bacteria > other Gammaproteobacteria > Pseudoalteromonas)
Derived from the reference map by orthology, which does not show that the pathway is active here.
Class: Metabolism > Metabolism of other amino acids

Phosphate acetyltransferase-acetate kinase pathway, acetyl-CoA => acetate (module M00579, complete in this genome)
(1) Acetyl-CoA <=> Acetyl phosphate. Acetyl-CoA + Orthophosphate <=> CoA + Acetyl phosphate (R00230, EC 2.3.1.8). Catalysed by phosphate acetyltransferase: OM33_09690.
(2) Acetyl phosphate <=> Acetate. ATP + Acetate <=> ADP + Acetyl phosphate (R00315, EC 2.7.2.1). Catalysed by acetate kinase: OM33_09695.

Further reactions
  L-Glutamate => 2-Oxoglutarate. L-Glutamate + NAD+ + H2O <=> 2-Oxoglutarate + Ammonia + NADH + H+ (R00243, EC 1.4.1.2). Catalysed by glutamate dehydrogenase: OM33_11055.
  Taurine => 5-L-Glutamyl-taurine. (5-L-Glutamyl)-peptide + Taurine <=> Peptide + 5-L-Glutamyl-taurine (R01687, EC 2.3.2.2). Catalysed by gamma-glutamyltranspeptidase / glutathione hydrolase: OM33_01605, OM33_10570.
  L-Alanine <=> Pyruvate. L-Alanine + NAD+ + H2O <=> Pyruvate + Ammonia + NADH + H+ (R00396, EC 1.4.1.1). Catalysed by alanine dehydrogenase: OM33_10405.

Modules complete in this genome
  Phosphate acetyltransferase-acetate kinase pathway, acetyl-CoA => acetate (M00579)
